Regulon: Pbr025856.1 targets
Species: Pyrus bretschneideri
Database: PlantRegMap
Method: promoter motif matches that lie in conserved elements or pass the FunTFBS conservation filter

Targets with a functional binding site (FunTFBS) (22):
Pbr024149.1, Pbr041292.1, Pbr006641.1, Pbr028021.1, Pbr027818.1, Pbr002622.1, Pbr010632.1, Pbr040956.1, Pbr000091.1, Pbr020255.1, Pbr004252.1, Pbr001725.1, Pbr000405.1, Pbr017388.1, Pbr042159.1, Pbr034619.1, Pbr018411.1, Pbr031818.1, Pbr039053.1, Pbr013251.1, Pbr022333.1, Pbr003933.1

Targets with a motif in a conserved element (73):
Pbr009637.1, Pbr015536.1, Pbr000563.1, Pbr025484.1, Pbr014107.1, Pbr010342.1, Pbr027478.1, Pbr000752.1, Pbr002199.1, Pbr026781.2, Pbr031585.1, Pbr025490.1, Pbr007035.1, Pbr016224.1, Pbr042774.1, Pbr000371.1, Pbr010209.1, Pbr005890.1, Pbr012065.1, Pbr009587.1, Pbr031269.1, Pbr025766.1, Pbr042388.1, Pbr042562.1, Pbr033943.1,
Pbr015987.1, Pbr039067.1, Pbr006609.1, Pbr011469.1, Pbr001691.1, Pbr031942.1, Pbr038687.1, Pbr000740.1, Pbr014545.1, Pbr032584.1, Pbr030479.1, Pbr000683.1, Pbr017226.1, Pbr000136.1, Pbr039110.1, Pbr011176.1, Pbr036954.1, Pbr038522.1, Pbr016113.1, Pbr011405.1, Pbr024154.1, Pbr010857.1, Pbr010908.1, Pbr029366.1, Pbr021305.1,
Pbr033442.1, Pbr024153.1, Pbr042867.1, Pbr030868.1, Pbr016325.1, Pbr042127.1, Pbr017537.1, Pbr028191.1, Pbr029140.1, Pbr027857.1, Pbr031097.1, Pbr021498.1, Pbr009591.1, Pbr009057.1, Pbr010809.1, Pbr040385.1, Pbr033924.1, Pbr013297.1, Pbr038081.1, Pbr035922.1, Pbr014962.1, Pbr031285.1, Pbr015225.1
